# Histidine metabolism - Corynebacterium choanae
KEGG pathway ccho00340
Organism: Corynebacterium choanae (Prokaryotes > Bacteria > Actinomycetota > Corynebacterium)
The steps and any description are KEGG's general ones. This genome's genes are matched to them by orthology.
Class: Metabolism > Amino acid metabolism

[Histidine biosynthesis, PRPP => histidine (module M00026, complete in this genome)]
1) 5-Phospho-alpha-D-ribose 1-diphosphate <=> 1-(5-Phospho-D-ribosyl)-ATP. 1-(5-Phospho-D-ribosyl)-ATP + Diphosphate <=> ATP + 5-Phospho-alpha-D-ribose 1-diphosphate (R01071, EC 2.4.2.17). Catalysed by ATP phosphoribosyltransferase: hisG (CCHOA_05875).
2) 1-(5-Phospho-D-ribosyl)-ATP => Phosphoribosyl-AMP. 1-(5-Phospho-D-ribosyl)-ATP + H2O <=> Phosphoribosyl-AMP + Diphosphate (R04035, EC 3.6.1.31). Catalysed by phosphoribosyl-ATP pyrophosphohydrolase: hisE (CCHOA_05880).
3) Phosphoribosyl-AMP => 5-(5-Phospho-D-ribosylaminoformimino)-1-(5-phosphoribosyl)-imidazole-4-carboxamide. Phosphoribosyl-AMP + H2O <=> 5-(5-Phospho-D-ribosylaminoformimino)-1-(5-phosphoribosyl)-imidazole-4-carboxamide (R04037, EC 3.5.4.19). Catalysed by phosphoribosyl-AMP cyclohydrolase: CCHOA_02945.
4) 5-(5-Phospho-D-ribosylaminoformimino)-1-(5-phosphoribosyl)-imidazole-4-carboxamide <=> N-(5'-Phospho-D-1'-ribulosylformimino)-5-amino-1-(5''-phospho-D-ribosyl)-4-imidazolecarboxamide (R04640, EC 5.3.1.16). Catalysed by phosphoribosyl isomerase A: hisA (CCHOA_02930).
5) N-(5'-Phospho-D-1'-ribulosylformimino)-5-amino-1-(5''-phospho-D-ribosyl)-4-imidazolecarboxamide => D-erythro-1-(Imidazol-4-yl)glycerol 3-phosphate. N-(5'-Phospho-D-1'-ribulosylformimino)-5-amino-1-(5''-phospho-D-ribosyl)-4-imidazolecarboxamide + L-Glutamine <=> D-erythro-1-(Imidazol-4-yl)glycerol 3-phosphate + 1-(5'-Phosphoribosyl)-5-amino-4-imidazolecarboxamide + L-Glutamate (R04558, EC 4.3.2.10). Catalysed by imidazole glycerol-phosphate synthase subunit HisF: hisF (CCHOA_02940); imidazole glycerol-phosphate synthase subunit HisH: hisH (CCHOA_02925).
6) D-erythro-1-(Imidazol-4-yl)glycerol 3-phosphate => 3-(Imidazol-4-yl)-2-oxopropyl phosphate. D-erythro-1-(Imidazol-4-yl)glycerol 3-phosphate <=> 3-(Imidazol-4-yl)-2-oxopropyl phosphate + H2O (R03457, EC 4.2.1.19). Catalysed by imidazoleglycerol-phosphate dehydratase: hisB (CCHOA_02910).
7) 3-(Imidazol-4-yl)-2-oxopropyl phosphate <=> L-Histidinol phosphate. L-Histidinol phosphate + 2-Oxoglutarate <=> 3-(Imidazol-4-yl)-2-oxopropyl phosphate + L-Glutamate (R03243, EC 2.6.1.9). Catalysed by histidinol-phosphate aminotransferase: hisC (CCHOA_02905), cobD (CCHOA_08105), pat (CCHOA_11270).
8) L-Histidinol phosphate => L-Histidinol. L-Histidinol phosphate + H2O <=> L-Histidinol + Orthophosphate (R03013, EC 3.1.3.15). Catalysed by histidinol-phosphatase: hisN (CCHOA_02740).
9) L-Histidinol => L-Histidinal. L-Histidinol + NAD+ <=> L-Histidinal + NADH + H+ (R03012, EC 1.1.1.23). Catalysed by histidinol dehydrogenase: hisD (CCHOA_02900).
10) L-Histidinal => L-Histidine. L-Histidinal + H2O + NAD+ <=> L-Histidine + NADH + H+ (R01163, EC 1.1.1.23). Catalysed by histidinol dehydrogenase: hisD.

[Modules complete in this genome]
Histidine biosynthesis, PRPP => histidine (M00026)
